L-methionine biosynthesis via salvage pathway in Fructobacillus ficulneus

Class: Amino-acid biosynthesis. Proteins placed by automatic annotation (unreviewed entries).

Other members. Genes: FFIC_285360 (A0A0K8MIY4)
